A KEGG organism pathway
Organism: Lachnoanaerobaculum gingivalis (Prokaryotes > Bacteria > Clostridia > Lachnoanaerobaculum)
Genes are placed on KEGG's reference pathway by orthology. The organism may not use every step.

Reactions:
- Validone 7-phosphate <=> Validamine 7-phosphate (R11238). Catalysed by validone 7-phosphate aminotransferase: QJR73_11685.
- D-Glucose 1-phosphate => dTDP-glucose. dTTP + D-Glucose 1-phosphate <=> Diphosphate + dTDP-glucose (R02328, EC 2.7.7.24). Catalysed by glucose-1-phosphate thymidylyltransferase: rfbA (QJR73_00390).
- dTDP-glucose => dTDP-4-oxo-6-deoxy-D-glucose. dTDP-glucose <=> dTDP-4-oxo-6-deoxy-D-glucose + H2O (R06513, EC 4.2.1.46). Catalysed by dTDP-glucose 4,6-dehydratase: rfbB (QJR73_00395).

Compounds on the reference map, across all species:
D-Glucose 1-phosphate; dTDP-glucose; dTDP-4-amino-4,6-dideoxy-D-glucose; Acarbose; dTDP-4-oxo-6-deoxy-D-glucose; Validamycin A; 2-epi-5-epi-Valiolone; 2-epi-5-epi-Valiolone 7-phosphate; 5-epi-Valiolone 7-phosphate; 5-epi-Valiolone; 2-Keto-5-epi-valiolone; Valienone; Valienone 7-phosphate; Salbostatin; Cetoniacytone A; Validoxylamine A; alpha-D-Sedoheptulopyranose 7-phosphate; Acarbose 7IV-phosphate; 5-epi-Valiolol 7-phosphate; 1-epi-Valienol 7-phosphate; 1,7-Diphospho-1-epi-valienol; NDP-1-epi-valienol 7-phosphate; dTDP-acarviose-7-phosphate; 1-epi-Valienol 1-phosphate; NDP-1-epi-valienol; Salbostatin 6'-phosphate; Validamine 7-phosphate; Validone 7-phosphate; Validoxylamine A 7'-phosphate; 2-Amino-5-epi-valiolone; 2-Aminovalienone; Cetoniacytone B; Validamycin B; Valienol 1-phosphate; GDP-valienol; Valienol 7-phosphate

This pathway is Acarbose and validamycin biosynthesis - Lachnoanaerobaculum gingivalis.
KEGG pathway lgg00525
Class: Metabolism > Biosynthesis of other secondary metabolites

Related pathways:
- Pentose phosphate pathway; Amino sugar and nucleotide sugar metabolism
